UDP-N-acetyl-alpha-D-glucosamine biosynthesis in Chitinilyticum piscinae

Class: Nucleotide-sugar biosynthesis. Proteins placed by automatic annotation (unreviewed entries).

Sub-pathway: UDP-N-acetyl-alpha-D-glucosamine from N-acetyl-alpha-D-glucosamine 1-phosphate
Step 1 of 1: UDP-N-acetylglucosamine diphosphorylase (EC 2.7.7.23); glucosamine-1-phosphate N-acetyltransferase (EC 2.3.1.157). Genes: glmU (INR99_03045, A0A8J7FPP9)
  N-acetyl-alpha-D-glucosamine 1-phosphate + UTP + H(+) = UDP-N-acetyl-alpha-D-glucosamine + diphosphate [RHEA:13509]
  alpha-D-glucosamine 1-phosphate + acetyl-CoA = N-acetyl-alpha-D-glucosamine 1-phosphate + CoA + H(+) [RHEA:13725]
